Myo-inositol biosynthesis in Pampusana beccarii

Class: Polyol metabolism. Proteins placed by automatic annotation (unreviewed entries).

Sub-pathway: myo-inositol from D-glucose 6-phosphate
Step 1 of 2: inositol-3-phosphate synthase (EC 5.5.1.4). Genes: Isyna1a (ALOBEC_R15305, A0A7L4FXZ5)
  D-glucose 6-phosphate = 1D-myo-inositol 3-phosphate [RHEA:10716]
Step 2 of 2: inositol-phosphate phosphatase (EC 3.1.3.25). Genes: Impa2 (ALOBEC_R10791, A0A7L4F9M2)
  a myo-inositol phosphate + H2O = myo-inositol + phosphate [RHEA:24056]

Not placed at a step:
Other members. Genes: Impa1 (ALOBEC_R09694, A0A7L4FYL8)
